Pathway: O-Antigen repeat unit biosynthesis - Anaerotignum sp. MB30-C6
KEGG pathway anv00542
Organism: Anaerotignum sp. MB30-C6 (Prokaryotes > Bacteria > Clostridia > Anaerotignum)
Projected from a reference pathway through KEGG orthologs, so not all of it need apply to this organism.
Class: Metabolism > Glycan biosynthesis and metabolism

Genes:
RBQ60_01610: MraY family glycosyltransferase [K02851; EC 2.7.8.33, 2.7.8.35]
